Glutathione biosynthesis in Glaucidium brasilianum

Class: Sulfur metabolism. Proteins placed by automatic annotation (unreviewed entries).

Sub-pathway: glutathione from L-cysteine and L-glutamate
Step 1 of 2: glutamate--cysteine ligase (EC 6.3.2.2). Genes: Gclc (GLABRA_R10057, A0A7L0SB57)
  L-cysteine + L-glutamate + ATP = gamma-L-glutamyl-L-cysteine + ADP + phosphate + H(+) [RHEA:13285]
Step 2 of 2: glutathione synthase (EC 6.3.2.3). Genes: Gss (GLABRA_R13423, A0A7L0RBT3)
  gamma-L-glutamyl-L-cysteine + glycine + ATP = glutathione + ADP + phosphate + H(+) [RHEA:13557]
  gamma-L-glutamyl-(2S)-2-aminobutanoate + glycine + ATP = ophthalmate + ADP + phosphate + H(+) [RHEA:72075]

Not placed at a step:
Other members. Genes: Gclm (GLABRA_R00051, A0A7L0R9P5)
